Type V secretion system in Pigmentibacter JX0631

Genome GCF_029873255.1 (Bdellovibrionota); 2 of 4 orthologous groups present.

- FhaC, Two-partner (type Vb) secretion system  protein, HlyB/FhaC/ShlB/HecB family (COG2831): QEJ31_RS13915 (WP_280591025.1, 586 aa)
- TamB, Autotransporter translocation and assembly protein TamB (COG2911): QEJ31_RS08490 (WP_280589335.1, 1403 aa)
Not found in this genome: Hia (COG5295), EstA (COG5571)
